Viral life cycle - HIV-1 - Sulfidibacter corallicola
KEGG pathway scor03250
Organism: Sulfidibacter corallicola (Prokaryotes > Bacteria > Acidobacteriota > Sulfidibacter)
Genes are placed on KEGG's reference pathway by orthology. The organism may not use every step.
Class: Genetic Information Processing > Information processing in viruses

Genes
  J3U87_04105: peptidylprolyl isomerase [K03767; EC 5.2.1.8]
